Tetrahydrofolate interconversion in Bifidobacterium erythrocebi

Class: One-carbon metabolism. Proteins placed by automatic annotation (unreviewed entries).

Member: methylenetetrahydrofolate reductase (NADH) (EC 1.5.1.54); methylenetetrahydrofolate reductase [NAD(P)H] (EC 1.5.1.20). Genes: G1C98_0754 (A0A7Y0HUW7)
  (6S)-5-methyl-5,6,7,8-tetrahydrofolate + NAD(+) = (6R)-5,10-methylene-5,6,7,8-tetrahydrofolate + NADH + H(+) [RHEA:19821]
Member: methenyltetrahydrofolate cyclohydrolase (EC 3.5.4.9); methylenetetrahydrofolate dehydrogenase (NADP(+)) (EC 1.5.1.5). Genes: folD (G1C98_1117, A0A7Y0ETZ6)
  (6R)-5,10-methenyltetrahydrofolate + H2O = (6R)-10-formyltetrahydrofolate + H(+) [RHEA:23700]
  (6R)-5,10-methylene-5,6,7,8-tetrahydrofolate + NADP(+) = (6R)-5,10-methenyltetrahydrofolate + NADPH [RHEA:22812]
Other members. Genes: G1C98_0268 (A0A7Y0ESC1)
